Lipoprotein biosynthesis (signal peptide cleavage) in Ferrithrix thermotolerans DSM 19514

Class: Protein modification. Proteins placed by automatic annotation (unreviewed entries).

Other members. Genes: lspA (SAMN02745225_01892, A0A1M4X4F9)
